Phytoene biosynthesis in Eutypa lata UCREL1

Class: Carotenoid biosynthesis. Proteins placed by automatic annotation (unreviewed entries).

Sub-pathway: all-trans-phytoene from geranylgeranyl diphosphate
Step 1 of 1: 15-cis-phytoene synthase (EC 2.5.1.32); lycopene beta-cyclase (EC 5.5.1.19). Genes: UCREL1_6075 (M7TJL3)
  2 (2E,6E,10E)-geranylgeranyl diphosphate = 15-cis-phytoene + 2 diphosphate [RHEA:34475]
  gamma-carotene = all-trans-beta-carotene [RHEA:32239]
  all-trans-lycopene = gamma-carotene [RHEA:32219]
